Organism: Bicyclus anynana. Proteins placed by automatic annotation (unreviewed entries).

Sub-pathway: sn-glycerol 3-phosphate from glycerol
Step 1 of 1: glycerol kinase (EC 2.7.1.30). Genes: LOC112049128 (A0A6J1NHU2)
  glycerol + ATP = sn-glycerol 3-phosphate + ADP + H(+) [RHEA:21644]

Not placed at a step:
Other members. Genes: LOC112045157 (A0A6J1N2A4)

Pathway: glycerol degradation via glycerol kinase pathway (polyol metabolism) in Bicyclus anynana.
